Pathway: Two-component system - Candidatus Kinetoplastidibacterium desouzai
KEGG pathway kde02020
Organism: Candidatus Kinetoplastidibacterium desouzai (Prokaryotes > Bacteria > Betaproteobacteria > Kinetoplastidibacterium)
Genes are placed on KEGG's reference pathway by orthology. The organism may not use every step.
Class: Environmental Information Processing > Signal transduction

Two-component signal transduction systems enable bacteria to sense, respond, and adapt to changes in their environment or in their intracellular state. Each two-component system consists of a sensor protein-histidine kinase (HK) and a response regulator (RR). In the prototypical two-component pathway, the sensor HK phosphorylates its own conserved His residue in response to a signal(s) in the environment. Subsequently, the phosphoryl group of HK is transferred onto a specific Asp residue on the RR. The activated RR can then effect changes in cellular physiology, often by regulating gene expression. Two-component pathways thus often enable cells to sense and respond to stimuli by inducing changes in transcription.

Genes:
  CDSE_0738: trypsin-like serine protease [K04771; EC 3.4.21.107]
  CDSE_0206: chromosomal replication initiator protein dnaA [K02313]
  CDSE_0073: CheY-like receiver, AAA-type ATPase, and DNA-binding domain-containing response regulator [K13599]
  CDSE_0085: cytochrome D ubiquinol oxidase subunit 1 [K00425; EC 7.1.1.7]
  CDSE_0084: cytochrome bd-I oxidase subunit II [K00426; EC 7.1.1.7]
  CDSE_0488: protein-tyrosine phosphatase [K25307; EC 3.1.3.48]
